Organism: Glycine max
Source: MapMan bin assignment (MapMan store resource 533)

Genes assigned to this bin (2):
- LOC100792630 (probable lipid phosphate phosphatase beta)
- LOC100793065 (probable lipid phosphate phosphatase beta)

MapMan bin: Lipid metabolism > glycerolipid metabolism > diacylglycerol biosynthesis > phosphatidate phosphatase (LPP-beta)
Identifier: 5.2.2.2
Parent bin: Lipid metabolism > glycerolipid metabolism > diacylglycerol biosynthesis
